Carbohydrate metabolism

Organism: Erythranthe guttata
Source: Plant Reactome R-MGU-2883407; GO: carbohydrate metabolic process (GO:0005975)

Inferred computationally, by protein orthology, from the curated rice pathway; names of forms and residue numbers follow that pathway's proteins.

Part of: Metabolism and regulation
Contains the pathways:
- CMP-KDO biosynthesis II (from D-arabinose 5-phosphate)
- Cytosolic glycolysis
- Plastid glycolysis
- Calvin cycle
- Dolichyl-diphosphooligosaccharide biosynthesis
- Stachyose biosynthesis
- Cellulose biosynthesis
- Starch biosynthesis
- Sucrose biosynthesis
- GDP-D-rhamnose biosynthesis
- GDP-L-fucose biosynthesis I (from GDP-D-mannose)
- GDP-mannose metabolism
- Peptidoglycan biosynthesis I
- UDP-D-glucuronate biosynthesis (from myo-inositol)
- UDP-D-xylose biosynthesis
- UDP-L-arabinose biosynthesis and transport
- UDP-D-apiose biosynthesis
- Fructan biosynthesis
- Galactose degradation II
- Glycerol degradation I
- Mannose degradation
- Trehalose biosynthesis I
- Trehalose degradation II
- Xylan biosynthesis
- Xyloglucan biosynthesis
- Xylogalacturonan biosynthesis
- Xylose degradation

Participating genes (sub-pathways included) (169): Migut.A00051.1, Migut.A00222.1, Migut.A00427.1, Migut.A00632.1, Migut.A00830.1, Migut.B00166.1, Migut.B01620.1, Migut.B01622.1, Migut.C00011.1, Migut.C00410.1, Migut.C00421.1, Migut.C00423.1, Migut.C00443.1, Migut.C00584.1, Migut.C00593.1, Migut.C00716.1, Migut.C00978.1, Migut.C01079.1, Migut.C01396.1, Migut.D00114.1, Migut.D00481.1, Migut.D00635.1, Migut.D01436.1, Migut.D01438.1, Migut.D01439.1, Migut.D01468.1, Migut.D01471.1, Migut.D01473.1, Migut.D01623.1, Migut.D01760.1, Migut.D02323.1, Migut.D02479.1, Migut.D02480.1, Migut.E00041.1, Migut.E00153.1, Migut.E00237.1, Migut.E00387.1, Migut.E00408.1, Migut.E00456.1, Migut.E00494.1, Migut.E00683.1, Migut.E00738.1, Migut.E00783.1, Migut.E01049.1, Migut.E01089.1, Migut.E01129.1, Migut.E01330.1, Migut.E01674.1, Migut.E01791.1, Migut.E01808.1, Migut.F00094.1, Migut.F00206.1, Migut.F00444.1, Migut.F00467.1, Migut.F00786.1, Migut.F00941.1, Migut.F01162.1, Migut.F01436.1, Migut.F01579.1, Migut.F01823.1, Migut.F01958.1, Migut.G00309.1, Migut.G00759.1, Migut.H00086.1, Migut.H00151.1, Migut.H00220.1, Migut.H00337.1, Migut.H00405.1, Migut.H00642.1, Migut.H00928.1, Migut.H01145.1, Migut.H01658.1, Migut.H01664.1, Migut.H01668.1, Migut.H01669.1, Migut.H02026.1, Migut.H02246.1, Migut.H02279.1, Migut.H02295.1, Migut.H02297.1, Migut.H02299.1, Migut.H02370.1, Migut.H02466.1, Migut.I00203.1, Migut.I00206.1, Migut.I00212.1, Migut.I00270.1, Migut.I00348.1, Migut.I00410.1, Migut.I00415.1, Migut.I00416.1, Migut.I00418.1, Migut.I00488.1, Migut.I00744.1, Migut.I01165.1, Migut.J00244.1, Migut.J00245.1, Migut.J00420.1, Migut.J00502.1, Migut.J00613.1, Migut.J00731.1, Migut.J00754.1, Migut.J00824.1, Migut.J00882.1, Migut.J00940.1, Migut.J00943.1, Migut.J00975.1, Migut.J01073.1, Migut.J01074.1, Migut.J01204.1, Migut.J01400.1, Migut.J01406.1, Migut.J01432.1, Migut.J01448.1, Migut.J01462.1, Migut.J01492.1, Migut.J01706.1, Migut.J01768.1, Migut.K00079.1, Migut.K00119.1, Migut.K00260.1, Migut.K00268.1, Migut.K00275.1, Migut.K00286.1, Migut.K00475.1, Migut.K00690.1, Migut.K00740.1, Migut.K01285.1, Migut.K01390.1, Migut.K01411.1, Migut.K01438.1, Migut.L00109.1, Migut.L00178.1, Migut.L00324.1, Migut.L00420.1, Migut.L00759.1, Migut.L01014.1, Migut.L01244.1, Migut.L01427.1, Migut.L01662.1, Migut.L01705.1, Migut.L01757.1, Migut.M00413.1, Migut.M00521.1, Migut.M00691.1, Migut.M00813.1, Migut.M00941.1, Migut.M00942.1, Migut.M00981.1, Migut.M01014.1, Migut.M01321.1, Migut.M01475.1, Migut.M01518.1, Migut.M01596.1, Migut.M01618.1, Migut.M01940.1, Migut.M01942.1, Migut.N00033.1, Migut.N00707.1, Migut.N00912.1, Migut.N01099.1, Migut.N01427.1, Migut.N01624.1, Migut.N01667.1, Migut.N02525.1, Migut.N02800.1, Migut.N02911.1, Migut.N03150.1, Migut.N03206.1